FAD biosynthesis in Actinomadura syzygii

Class: Cofactor biosynthesis. Proteins placed by automatic annotation (unreviewed entries).

Sub-pathway: FAD from FMN
Step 1 of 1: FAD synthase (EC 2.7.7.2); riboflavin kinase (EC 2.7.1.26). Genes: FXF65_26725 (A0A5D0U0T9)
  FMN + ATP + H(+) = FAD + diphosphate [RHEA:17237]
  riboflavin + ATP = FMN + ADP + H(+) [RHEA:14357]
